Organism: Mus musculus (translated from human by orthology)

Regulation collected from pathway and interaction resources:
- Sp1 induces transcription of [this gene product] [ExTRI, GEREDB, JASPAR, TRRUST, DoRothEA confidence C; PMID 20591193]
- Binding partners, no direction known: Cul3 [BioGRID, HINT, SPIKE; PMID 21237243, 20081843, 25974686]

Target: Kctd11
Identifier: A0A5K1VVR8